Regulatory network of nutrient accumulation

Organism: Theobroma cacao
Source: Plant Reactome R-TCA-9626305

Inferred computationally, by protein orthology, from the curated rice pathway; names of forms and residue numbers follow that pathway's proteins.

Parent pathway: Seed development
Child pathways:
- Starch biosynthesis

Steps (the source gives no order; links and order are inferred where one step's product is used by another):

1. Physical interaction of GPA3 with VPS9A
Equation: TCM_043822 [trans-Golgi network membrane] + TCM_035005 [cytosol] -> GPA3-VPS9a complex [trans-Golgi network membrane]
Where:
  GPA3-VPS9a complex = complex of TCM_043822, TCM_035005
Followed by: step 2, step 3

2. Conversion of Rab5a:GDP into Rab5a:GTP
Equation: Rab5a:GDP [Golgi-associated vesicle] + GTP [cytosol] -> Rab5a:GTP [Golgi-associated vesicle] + GDP [cytosol]
Positive regulators: GPA3-VPS9a complex [trans-Golgi network membrane]
Where:
  Rab5a:GDP = complex of TCM_029326, GDP
  Rab5a:GTP = complex of TCM_029326, GTP
Followed by: step 3

3. Physical interaction of GPA3 with Rab5a via VPS9a
Equation: GPA3-VPS9a complex [trans-Golgi network membrane] + Rab5a:GTP [Golgi-associated vesicle] -> GPA3-VPS9a-Rab5a:GTP [Golgi-associated vesicle]
Where:
  GPA3-VPS9a-Rab5a:GTP = complex of GPA3-VPS9a complex, Rab5a:GTP

4. Synthesis of highly branched alpha-glucan
Equation: a 1,4-alpha-D-glucan -> a 1,4-alpha-D-glucan
Takes place in: plastid stroma
Enzyme or catalyst: BE, 1,4-alpha-glucan branching enzyme activity (EC 2.4.1.18)
Where:
  a 1,4-alpha-D-glucan = (1->4)-alpha-D-glucan
  BE = any of TCM_034384, TCM_022491
Followed by: step 7, step 5

5. Synthesis of amylose
Equation: ADP-alpha-D-glucose + a 1,4-alpha-D-glucan -> ADP + amylose
Takes place in: plastid stroma
Enzyme or catalyst: TCM_015612, alpha-1,4-glucan glucosyltransferase (NDP-glucose donor) activity (EC 2.4.1.242)
Where:
  ADP-alpha-D-glucose = ADP alpha-D-glucoside
Followed by: step 6

6. Conversion of amylose to amylopectin
Equation: amylose -> amylopectin
Takes place in: plastid stroma

7. Synthesis of amylopectin
Equation: a 1,4-alpha-D-glucan -> amylopectin
Takes place in: plastid stroma
Enzyme or catalyst: TCM_043341, isoamylase activity (EC 3.2.1.68)

Participating genes (sub-pathways included) (26): TCM_002492, TCM_004448, TCM_004983, TCM_006856, TCM_010948, TCM_010981, TCM_015041, TCM_015424, TCM_015612, TCM_018569, TCM_020551, TCM_022491, TCM_029326, TCM_029533, TCM_030182, TCM_030183, TCM_030230, TCM_030827, TCM_030978, TCM_034083, TCM_034384, TCM_034845, TCM_035005, TCM_043154, TCM_043341, TCM_043822